Organism: Actinobacillus delphinicola. Proteins placed by automatic annotation (unreviewed entries).

Sub-pathway: sn-glycerol 3-phosphate from glycerol
Step 1 of 1: glycerol kinase (EC 2.7.1.30). Genes: glpK (NCTC12871_00666, A0A448TTR0)
  glycerol + ATP = sn-glycerol 3-phosphate + ADP + H(+) [RHEA:21644]

Pathway: glycerol degradation via glycerol kinase pathway (polyol metabolism) in Actinobacillus delphinicola.
